Klebsiella michiganensis BSI-KPN166
===================================

Carbohydrate-active enzymes of this genome, by CAZy family (locus or protein name [GenBank protein]).
Taxonomy ID: 1134687
Lineage: cellular organisms; Bacteria; Pseudomonadati; Pseudomonadota; Gammaproteobacteria; Enterobacterales; Enterobacteriaceae; Klebsiella
Glycoside Hydrolases (GH) in 99 proteins; GlycosylTransferases (GT) in 57 proteins; Polysaccharide Lyases (PL) in 9 proteins; Carbohydrate Esterases (CE) in 6 proteins; Auxiliary Activitys (AA) in 1 proteins; Carbohydrate-Binding Modules (CBM) in 21 proteins

GH1
  NP224_05075 [UWZ75113.1]
  NP224_06110 [UWZ75307.1]
  NP224_06025 [UWZ75290.1]
  NP224_12675 [UWZ76478.1]
  NP224_07250 [UWZ75502.1]
  NP224_09015 (AscB) [UWZ75821.1]
  NP224_04435 (BglA) [UWZ75000.1]
  NP224_19640 [UWZ72424.1]
  NP224_21435 [UWZ72749.1]
GH2
  NP224_13210 [UWZ76577.1]
  NP224_03425 (EbgA) [UWZ74816.1]
GH3
  NP224_11000 [UWZ76180.1]
  NP224_09055 (BglX) [UWZ75829.1]
  NP224_17460 (NagZ) [UWZ72030.1]
  NP224_16540 [UWZ71851.1]
GH4
  NP224_09940 [UWZ75993.1]
  NP224_18360 [UWZ72190.1]
  NP224_00490 [UWZ74266.1]
  NP224_00100 [UWZ74195.1]
  NP224_26365 [UWZ73660.1]
  NP224_16685 [UWZ71879.1]
GH5+CBM35
  NP224_06020 [UWZ76894.1]
GH8
  NP224_01205 (BcsZ) [UWZ74401.1]
  NP224_01155 [UWZ74391.1]
GH13
  NP224_10300 (AmyA) [UWZ76052.1]
  NP224_12395 [UWZ76428.1]
  NP224_12425 [UWZ76434.1]
  NP224_14125 (TreY) [UWZ76744.1]
  NP224_26355 (TreC) [UWZ73658.1]
  NP224_00925 [UWZ74350.1]
GH18
  NP224_16900 [UWZ71922.1]
GH18+CBM5
  NP224_20925 [UWZ72654.1]
  NP224_24715 [UWZ73354.1]
GH19
  NP224_12050 [UWZ76364.1]
  NP224_07940 [UWZ75619.1]
GH19+CBM73
  NP224_23675 [UWZ73156.1]
GH23
  NP224_10980 (EmtA) [UWZ76176.1]
  NP224_06935 (MltF) [UWZ75443.1]
  NP224_04135 (MltC) [UWZ76872.1]
  NP224_24865 (SltY) [UWZ73383.1]
  NP224_27280 [UWZ73832.1]
  NP224_26120 [UWZ73612.1]
GH23+CBM50+CBM50
  NP224_23535 (MltD) [UWZ73136.1]
GH24
  NP224_16025 [UWZ77000.1]
  NP224_01270 [UWZ74414.1]
  NP224_16975 [UWZ71937.1]
GH28
  NP224_07230 [UWZ75498.1]
  NP224_21570 [UWZ72775.1]
GH31
  NP224_19605 [UWZ72417.1]
  NP224_00435 (YicI) [UWZ74255.1]
GH32
  NP224_30775 [UWZ77206.1]
  NP224_05010 [UWZ75104.1]
  NP224_21210 [UWZ72708.1]
  NP224_28580 [UWZ74056.1]
  NP224_21410 [UWZ72744.1]
GH36
  NP224_03120 [UWZ74760.1]
  NP224_28675 [UWZ74075.1]
GH37
  NP224_10985 [UWZ76177.1]
  NP224_01280 [UWZ74416.1]
GH42
  NP224_22070 [UWZ72866.1]
  NP224_26545 [UWZ73694.1]
GH43
  NP224_24140 [UWZ73245.1]
GH43+CBM91
  NP224_03335 [UWZ74799.1]
  NP224_28800 [UWZ74100.1]
  NP224_15780 [UWZ71713.1]
GH53
  NP224_22075 [UWZ72867.1]
GH63
  NP224_03400 (YgjK) [UWZ74811.1]
GH73
  NP224_12090 [UWZ76372.1]
GH77
  NP224_01875 (MalQ) [UWZ74528.1]
GH78
  NP224_14625 [UWZ76838.1]
GH88
  NP224_28775 [UWZ74095.1]
  NP224_18465 [UWZ72210.1]
GH91
  NP224_21220 [UWZ72710.1]
  NP224_28575 [UWZ74055.1]
GH102
  NP224_05425 (MltA) [UWZ75180.1]
GH103
  NP224_06190 (MltB) [UWZ75322.1]
GH104
  NP224_03600 [UWZ74850.1]
GH105
  NP224_10465 [UWZ76078.1]
  NP224_07220 [UWZ75497.1]
GH108
  NP224_15500 [UWZ71664.1]
  NP224_19380 [UWZ72376.1]
  NP224_24725 [UWZ73356.1]
GH127
  NP224_00855 [UWZ74337.1]
GH172
  NP224_21215 [UWZ72709.1]
GH186
  NP224_17680 (MdoG) [UWZ72070.1]
  NP224_14925 [UWZ71558.1]
GHnc
  NP224_29935 [UWZ77419.1]
  NP224_33235 [UWZ77864.1]
  NP224_32815 [UWZ77813.1]
  NP224_16400 [UWZ71825.1]
  NP224_00930 [UWZ74351.1]
  NP224_17510 (YceG) [UWZ72039.1]
GT2
  NP224_09510 [UWZ75911.1]
  NP224_10225 [UWZ76039.1]
  NP224_09625 [UWZ75933.1]
  NP224_09515 [UWZ75912.1]
  NP224_09635 [UWZ75935.1]
  NP224_17675 (MdoH) [UWZ72069.1]
  NP224_00740 [UWZ74315.1]
  NP224_01480 (ArnC) [UWZ74452.1]
  NP224_23195 [UWZ73072.1]
  NP224_23385 [UWZ73108.1]
  NP224_00675 [UWZ74302.1]
  NP224_00665 [UWZ74300.1]
  NP224_01195 (BcsA) [UWZ74399.1]
  NP224_01555 [UWZ74467.1]
  NP224_01135 (BcsA) [UWZ74388.1]
GT4
  NP224_09630 [UWZ75934.1]
  NP224_09535 [UWZ75916.1]
  NP224_00685 [UWZ74304.1]
  NP224_23390 [UWZ73109.1]
  NP224_00680 [UWZ74303.1]
  NP224_18550 [UWZ72225.1]
  NP224_23395 [UWZ73110.1]
GT4+GT2
  NP224_27005 [UWZ73777.1]
GT5
  NP224_32390 (GlgA) [UWZ77763.1]
  NP224_01835 (GlgA) [UWZ74520.1]
GT9
  NP224_00700 [UWZ74307.1]
  NP224_00690 (RfaQ) [UWZ74305.1]
  NP224_00720 (RfaF) [UWZ74311.1]
  NP224_17140 [UWZ71970.1]
  NP224_00715 (RfaC) [UWZ74310.1]
GT19
  NP224_23695 (LpxB) [UWZ73160.1]
GT20
  NP224_10445 (OtsA) [UWZ76074.1]
GT26
  NP224_28110 (RffM) [UWZ73974.1]
GT28
  NP224_24285 (MurG) [UWZ73272.1]
GT30
  NP224_00670 (WaaA) [UWZ74301.1]
GT35
  NP224_32385 (GlgP) [UWZ77762.1]
  NP224_01870 (MalP) [UWZ74527.1]
  NP224_01840 (GlgP) [UWZ74521.1]
GT51
  NP224_07100 (PbpC) [UWZ75475.1]
  NP224_02810 (MtgA) [UWZ74702.1]
  NP224_01910 (MrcA) [UWZ74535.1]
  NP224_23860 (MrcB) [UWZ73193.1]
GT56
  NP224_28120 [UWZ73976.1]
GT73
  NP224_00710 [UWZ74309.1]
GT83
  NP224_01495 (ArnT) [UWZ74455.1]
GT111+GT8
  NP224_09615 [UWZ75931.1]
GT113
  NP224_09520 [UWZ75913.1]
GT119
  NP224_24290 (FtsW) [UWZ73273.1]
  NP224_20635 (MrdB) [UWZ72601.1]
GT120
  NP224_28115 (WzyE) [UWZ73975.1]
GT121
  NP224_00705 [UWZ74308.1]
  NP224_07145 [UWZ75484.1]
GT123
  NP224_19215 [UWZ77033.1]
GTnc
  NP224_09550 [UWZ75919.1]
  NP224_07975 [UWZ76918.1]
PL2
  NP224_18005 [UWZ72131.1]
PL9
  NP224_29075 [UWZ74151.1]
PL17
  NP224_10840 [UWZ76153.1]
PL22
  NP224_04985 [UWZ75099.1]
  NP224_05020 [UWZ76884.1]
PL38
  NP224_10870 [UWZ76159.1]
  NP224_10845 [UWZ76154.1]
PL42
  NP224_08085 [UWZ75646.1]
  NP224_19220 [UWZ72346.1]
CE4
  NP224_18065 (PuuE) [UWZ72141.1]
CE8
  NP224_19940 [UWZ72482.1]
  NP224_14785 [UWZ71533.1]
CE9
  NP224_03135 (NagA) [UWZ74763.1]
  NP224_20470 (NagA) [UWZ72576.1]
CE11
  NP224_24255 (LpxC) [UWZ73266.1]
AA10+CBM73
  NP224_26330 (GbpA) [UWZ73653.1]
CBM34+GH13
  NP224_22510 (MalZ) [UWZ77061.1]
CBM41+CBM48+GH13
  NP224_23880 (PulA) [UWZ73197.1]
CBM48+GH13
  NP224_32400 (GlgB) [UWZ77765.1]
  NP224_14130 (TreZ) [UWZ76745.1]
  NP224_14120 (GlgX) [UWZ76743.1]
  NP224_01820 (GlgB) [UWZ74517.1]
  NP224_01825 (GlgX) [UWZ74518.1]
CBM50
  NP224_13840 (LysM) [UWZ76697.1]
  NP224_05725 (NlpD) [UWZ76888.1]
  NP224_10555 (MepM) [UWZ76096.1]
  NP224_04565 (ActS) [UWZ75024.1]